Acetyl-CoA biosynthesis in Halalkalibacter wakoensis JCM 9140

Class: Metabolic intermediate biosynthesis. Proteins placed by automatic annotation (unreviewed entries).

Sub-pathway: acetyl-CoA from acetate
Step 1 of 2: acetate kinase (EC 2.7.2.1). Genes: ackA (JCM9140_1862, W4Q387)
  acetate + ATP = acetyl phosphate + ADP [RHEA:11352]
